Gut microbiome atlas model msp_0024: Phenylalanine, tyrosine and tryptophan biosynthesis
Organism: Hungatella effluvii (metagenomic species pangenome msp_0024)
17 reactions.
The model file names no subsystems; reactions are grouped by the subsystem or pathway that their identifiers have in BiGG, VMH, KEGG or MetaCyc, so a group may be only a fragment of its pathway.

reaction | equation | compartment | EC | gene rule | PMID
L-Serine hydro-lyase (adding indoleglycerol-phosphate) | L-Serine + indol -> H2O + L-Tryptophan | cytosol | 4.2.1.20 | - | -
L-Arogenate hydro-lyase (decarboxylating) | H+ + Pretyrosine -> H2O + CO2 + L-Phenylalanine | cytosol | 4.2.1.51, 4.2.1.91 | - | -
Phosphoenolpyruvate:D-erythrose-4-phosphate | H2O + Phosphoenolpyruvate + D-Erythrose4-phosphate -> Phosphate + H+ + DAHP | cytosol | 2.5.1.54, 4.1.2.15 | - | -
2-Dehydro-3-deoxy-D-arabino-heptonate 7-phosphate phosphate-lyase | DAHP -> Phosphate + H+ + 5-Dehydroquinate | cytosol | 4.2.3.4, 4.6.1.3 | - | -
3-Dehydroquinate hydro-lyase | 5-Dehydroquinate -> H2O + 3-Dehydroshikimate | cytosol | 4.2.1.10 | - | -
(1S,2R)-1-C-(indol-3-yl)glycerol 3-phosphate | Glyceraldehyde3-phosphate + indol -> Indoleglycerol phosphate | cytosol | 4.1.2.8, 4.2.1.20 | - | -
ATP:shikimate 3-phosphotransferase | ATP + Shikimate -> ADP + 3-phosphoshikimate | cytosol | 2.7.1.71 | - | -
Phosphoenolpyruvate:3-phosphoshikimate | Phosphoenolpyruvate + 3-phosphoshikimate <-> Phosphate + H+ + 5-O--1-Carboxyvinyl-3-phosphoshikimate | cytosol | 2.5.1.19 | - | -
5-O-(1-Carboxyvinyl)-3-phosphoshikimate phosphate-lyase | 5-O--1-Carboxyvinyl-3-phosphoshikimate -> Phosphate + H+ + Chorismate | cytosol | 4.2.3.5 | - | -
Chorismate pyruvate-lyase (amino-accepting) | NH3 + Chorismate -> H2O + Pyruvate + H+ + Anthranilate | cytosol | 4.1.3.27 | - | -
N-(5-Phospho-D-ribosyl)anthranilate:pyrophosphate | Anthranilate + PRPP -> PPi + N-5-phosphoribosyl-anthranilate | cytosol | 2.4.2.18 | - | -
N-(5-Phospho-beta-D-ribosyl)anthranilate ketol-isomerase | N-5-phosphoribosyl-anthranilate <-> 1-(2-carboxyphenylamino)-1-deoxyribulose 5-phosphate | cytosol | 5.3.1.24 | - | -
1-(2-Carboxyphenylamino)-1-deoxy-D-ribulose-5-phosphate | H+ + 1-(2-carboxyphenylamino)-1-deoxyribulose 5-phosphate -> H2O + CO2 + Indoleglycerol phosphate | cytosol | 4.1.1.48 | - | -
Chorismate pyruvate-lyase (amino-accepting) | L-Glutamine + Chorismate -> Pyruvate + L-Glutamate + H+ + Anthranilate | cytosol | 4.1.3.27 | - | -
Chorismate pyruvatemutase | Chorismate -> Prephenate | cytosol | 5.4.99.5 | - | -
Prephenate hydro-lyase (decarboxylating) | H+ + Prephenate -> H2O + CO2 + Phenylpyruvate | cytosol | 4.2.1.51, 4.2.1.91 | - | -
Prephenate:NAD+ oxidoreductase(decarboxylating) | NAD + Prephenate -> NADH + CO2 + p-hydroxyphenylpyruvate | cytosol | 1.3.1.12, 1.3.1.43, 1.3.1.52 | - | -